Reactions with no subsystem in Globisporangium ultimum (part 8 of 8)
Subsystem of 16bestgem Pythium ultimum, a genome-scale metabolic model of Globisporangium ultimum. It holds 1012 reactions and 3144 genes.

905. Riboflavin-5-phosphate phosphohydrolase (acid optimum) (RXN0-5187)
   FMN + H2O => riboflavin + phosphate  (cytosol)
   Genes: (PYU1_T000468) or (PYU1_T010310) or (PYU1_T003355)

906. riboflavin reductase (NADPH) (NADPH-DEHYDROGENASE-FLAVIN-RXN)
   2 H+ + riboflavin + NADPH => reduced riboflavin + NADP+  (cytosol)
   Genes: PYU1_T005723

907. 3-methyladenine DNA glycosylase I (RXN0-5189)
   an N3-methyladenine in DNA + H2O => a DNA containing an apurinic/apyrimidinic site + 3-methyladenine  (cytosol)
   Genes: PYU1_T000595

908. RXN0-5234
   DL-allothreonine => acetaldehyde + glycine  (cytosol)
   Genes: (PYU1_T013082) or (PYU1_T000527)

909. NADH dehydrogenase, mitochondrial (RXN0-5330-YEAST)
   ubiquinone-6 + NADH + H+ => ubiquinol-6 + NAD+  (cytosol)
   Genes: (PYU1_T014277) or (PYU1_T000690) or (PYU1_T000691)

910. GTP phosphohydrolase (vesicle-releasing) (RXN0-5462)
   GTP + H2O => H+ + GDP + phosphate  (cytosol)
   Genes: (PYU1_T013748) or (PYU1_T006760 and PYU1_T006761) or (PYU1_T014593) or (PYU1_T004282) or (PYU1_T000703) or (PYU1_T001763) or (PYU1_T007219) or (PYU1_T014556) or (PYU1_T006643) or (PYU1_T012974) or (PYU1_T002129) or (PYU1_T000425 and PYU1_T010509 and PYU1_T000423) or (PYU1_T011162) or (PYU1_T008255 and PYU1_T003433) or (PYU1_T009783) or (PYU1_T013690)

911. phosphatidate cytidylyltransferase (RXN0-5515)
   CTP + a 2,3,4-saturated 1,2-diacyl-sn-glycerol 3-phosphate + H+ => diphosphate + a CDP-2,3,4-saturated-diacylglycerol  (cytosol)
   Genes: (PYU1_T012727 and PYU1_T011799 and PYU1_T011791) or (PYU1_T010983) or (PYU1_T008002) or (PYU1_T011018) or (PYU1_T013845) or (PYU1_T006743) or (PYU1_T010985)

912. RXN0-6359
   a sulfurated + hydrogen cyanide => thiocyanate + H+ + an unsulfurated  (cytosol)
   Genes: (PYU1_T004214) or (PYU1_T012146) or (PYU1_T001032 and PYU1_T001039) or (PYU1_T006971 and PYU1_T008988 and PYU1_T006970)

913. RXN-18232
   thiocyanate <=> isothiocyanate  (cytosol)

914. Inosine 5'-triphosphate pyrophosphohydrolase (RXN0-6382)
   ITP + H2O => IMP + diphosphate + H+  (cytosol)
   Genes: PYU1_T006976

915. dihydroorotate dehydrogenase (RXN0-6491)
   a ubiquinone + (S)-dihydroorotate => a ubiquinol + orotate  (cytosol)
   Genes: (PYU1_T007432) or (PYU1_T005811)

916. RXN0-6952
   a phosphatidylethanolamine + H2O => a 1-lysophosphatidylethanolamine + a fatty acid + H+  (cytosol)
   Genes: (PYU1_T009600 and PYU1_T009598 and PYU1_T009601 and PYU1_T009608) or (PYU1_T003325)

917. RXN-19311
   a 1-lysophosphatidylethanolamine + H2O => a carboxylate + sn-glycero-3-phosphoethanolamine + H+  (cytosol)
   Genes: (PYU1_T003153 and PYU1_T003154) or (PYU1_T002925) or (PYU1_T009422) or (PYU1_T014006) or (PYU1_T008519) or (PYU1_T013627)

918. RXN0-7080
   CTP + 2 hydroxyl radical => 5-hydroxy-CTP + H2O  (cytosol)

919. RXN197R-54
   α-L-fucopyranosyl-(1→3)-N-acetyl-D-glucosamine + H2O => L-fucopyranose + N-Acetyl-D-glucosamine  (cytosol)
   Genes: (PYU1_T002764 and PYU1_T002766 and PYU1_T015276 and PYU1_T002767 and PYU1_T014979 and PYU1_T002772 and PYU1_T002768 and PYU1_T015155) or (PYU1_T014979 and PYU1_T015155 and PYU1_T002766) or (PYU1_T002772)

920. NADPH-protochlorophyllide oxidoreductase (RXN1F-10)
   protochlorophyllide a + NADPH + H+ + hν => chlorophyllide a + NADP+  (cytosol)
   Genes: (PYU1_T015249 and PYU1_T015191 and PYU1_T007753 and PYU1_T014922 and PYU1_T015241) or (PYU1_T013669 and PYU1_T013671)

921. RXN1G01-65
   S-adenosyl-L-methionine + a [phospholipid]-palmitoleate => a [phospholipid]-8-(2-hexylcyclopropyl)octanoate + S-adenosyl-L-homocysteine + H+  (cytosol)
   Genes: (PYU1_T009035) or (PYU1_T004723 and PYU1_T004721)

922. RXN1YI0-16
   H+ [extracellular] + NADH [extracellular] + a plastoquinone [cytosol] => NAD+ [extracellular] + a plastoquinol [cytosol]
   Genes: (PYU1_T005999 and PYU1_T006003 and PYU1_T006002 and PYU1_T006001 and PYU1_T006000 and PYU1_T001466 and PYU1_T002527 and PYU1_T013670) or (PYU1_T002527) or (PYU1_T004847) or (PYU1_T001466) or (PYU1_T005999 and PYU1_T006001 and PYU1_T006003 and PYU1_T006000 and PYU1_T006002 and PYU1_T013670)

923. diacylglycerol cholinephosphotransferase (RXN66-578)
   1,2-dipalmitoyl-sn-glycerol + CDP-choline => 1,2-dipalmitoyl-sn-glycero-3-phosphocholine + CMP + H+  (cytosol)
   Genes: (PYU1_T010184) or (PYU1_T010983) or (PYU1_T008371 and PYU1_T005570) or (PYU1_T010985)

924. 3-(3'-methylthio)propylmalate oxidoreductase (decarboxylating) (RXNQT-4165)
   3-[(3'-methylsulfanyl)propyl]malate + NAD+ => 6-(methylsulfanyl)-2-oxohexanoate + CO2 + NADH  (cytosol)
   Genes: PYU1_T012494

925. 3-(4'-methylthio)butylmalate oxidoreductase (decarboxylating) (RXNQT-4168)
   3-[(4'-methylsulfanyl)butyl]malate + NAD+ => 7-(methylsulfanyl)-2-oxoheptanoate + CO2 + NADH  (cytosol)
   Genes: PYU1_T012494

926. 3-(5'-methylthio)pentylmalate oxidoreductase (decarboxylating) (RXNQT-4171)
   3-[(5'-methylsulfanyl)pentyl]malate + NAD+ => 8-(methylsulfanyl)-2-oxooctanoate + CO2 + NADH  (cytosol)
   Genes: PYU1_T012494

927. 3-(6'-methylthio)hexylmalate oxidoreductase (decarboxylating) (RXNQT-4174)
   3-[(6'-methylsulfanyl)hexyl]malate + NAD+ => 9-(methylsulfanyl)-2-oxononanoate + CO2 + NADH  (cytosol)
   Genes: PYU1_T012494

928. 3-(7'-methylthio)heptylmalate oxidoreductase (decarboxylating) (RXNQT-4178)
   3-[(7'-methylsulfanyl)heptyl]malate + NAD+ => 10-(methylsulfanyl)-2-oxodecanoate + CO2 + NADH  (cytosol)
   Genes: PYU1_T012494

929. (S)-2-hydroxy-acid oxidase (S-2-HYDROXY-ACID-OXIDASE-RXN)
   dioxygen + an (S)-2-hydroxycarboxylate => hydrogen peroxide + a 2-oxo carboxylate  (cytosol)
   Genes: (PYU1_T011435) or (PYU1_T005278) or (PYU1_T006730)

930. S-alkyl-L-cysteinase (S-ALKYLCYSTEINE-LYASE-RXN)
   an S-alkyl-L-cysteine + H2O => an alkyl-thiol + pyruvate + ammonium  (cytosol)
   Genes: (PYU1_T007213) or (PYU1_T014640) or (PYU1_T007052) or (PYU1_T003079)

931. ATP:sedoheptulose 7-phosphate (SEDOHEPTULOKINASE-RXN)
   ATP + D-sedoheptulose => ADP + D-sedoheptulose 7-phosphate + H+  (cytosol)
   Genes: (PYU1_T014424) or (PYU1_T011219) or (PYU1_T014694)

932. 7,8-Dihydrobiopterin:NADP+ oxidoreductase (SEPIAPTERIN-REDUCTASE-RXN)
   sepiapterin + NADPH + H+ => L-erythro-7,8-dihydrobiopterin + NADP+  (cytosol)
   Genes: (PYU1_T003841) or (PYU1_T003817)

933. STEROL-GLUCOSYLTRANSFERASE-RXN
   UDP-α-D-glucose + a sterol => a sterol 3-β-D-glucoside + UDP + H+  (cytosol)
   Genes: PYU1_T001269

934. sugar-phosphatase (SUGAR-PHOSPHATASE-RXN)
   a sugar phosphate + H2O => a sugar + phosphate  (cytosol)
   Genes: (PYU1_T002588) or (PYU1_T005747)

935. ATP:[tau-protein] O-phosphotransferase (TAU-PROTEIN-KINASE-RXN)
   ATP + a tau protein <=> ADP + an O-phospho-tau protein  (cytosol)
   Genes: (PYU1_T003497) or (PYU1_T002410) or (PYU1_T011436)

936. Testosterone:NAD+ oxidoreductase (TESTOSTERONE-17-BETA-DEHYDROGENASE-RXN)
   testosterone + NAD+ <=> androstenedione + NADH + H+  (cytosol)
   Genes: PYU1_T004847

937. sulfhydryl oxidase (THIOL-OXIDASE-RXN)
   dioxygen + 2 R'C(R)SH => R'C(R)S-S(R)CR' + hydrogen peroxide  (cytosol)
   Genes: (PYU1_T002222) or (PYU1_T011861 and PYU1_T013575) or (PYU1_T005222) or (PYU1_T008171 and PYU1_T013861)

938. Copper export via ATPase (TRANS-RXN-178)
   Cu2+ [cytosol] + ATP [cytosol] + H2O [cytosol] => Cu2+ [extracellular] + ADP [cytosol] + phosphate [cytosol] + H+ [cytosol]
   Genes: (PYU1_T013664) or (PYU1_T005260) or (PYU1_T005260 and PYU1_T000648)

939. calcium efflux  via ABC system (TRANS-RXN-194)
   Ca2+ [cytosol] + ATP [cytosol] + H2O [cytosol] => Ca2+ [extracellular] + ADP [cytosol] + phosphate [cytosol] + H+ [cytosol]
   Genes: (PYU1_T000923) or (PYU1_T013449) or (PYU1_T011042) or (PYU1_T013945) or (PYU1_T013164) or (PYU1_T007086) or (PYU1_T005246) or (PYU1_T012989 and PYU1_T008179 and PYU1_T003344 and PYU1_T008187) or (PYU1_T008722 and PYU1_T009244 and PYU1_T004653 and PYU1_T004638) or (PYU1_T008354) or (PYU1_T012989 and PYU1_T003344) or (PYU1_T001312) or (PYU1_T009277) or (PYU1_T003490) or (PYU1_T008694) or (PYU1_T004653) or (PYU1_T004638) or (PYU1_T003344) or (PYU1_T012989) or (PYU1_T008721) or (PYU1_T009244 and PYU1_T008722) or (PYU1_T005260) or (PYU1_T007087)

940. P-type potassium transmembrane transporter (TRANS-RXN-2)
   ATP [cytosol] + H2O [cytosol] + K+ [extracellular] => ADP [cytosol] + phosphate [cytosol] + H+ [cytosol] + K+ [cytosol]
   Genes: (PYU1_T004764 and PYU1_T009454) or (PYU1_T004653) or (PYU1_T004638) or (PYU1_T008721) or (PYU1_T009244 and PYU1_T008722) or (PYU1_T009454) or (PYU1_T004764) or (PYU1_T011583 and PYU1_T013994 and PYU1_T008809) or (PYU1_T009277) or (PYU1_T008722 and PYU1_T009244 and PYU1_T004653 and PYU1_T004638)

941. ABC-type vitamin B12 transporter (TRANS-RXN-296)
   cob(II)inamide [extracellular] + ATP [cytosol] + H2O [cytosol] => ADP [cytosol] + phosphate [cytosol] + H+ [cytosol] + cob(II)inamide [cytosol]
   Genes: PYU1_T014180

942. ATP:cobinamide Cobeta-adenosyltransferase (BTUR2-RXN)
   2 ATP + 2 cob(II)inamide + a [reduced flavoprotein] => 2 adenosylcobinamide + 2 triphosphate + an [oxidized flavoprotein] + 2 H+  (cytosol)
   Genes: PYU1_T008877

943. TRANS-RXN-366
   cefoperazone [cytosol] + H2O [cytosol] + ATP [cytosol] => H+ [cytosol] + ADP [cytosol] + cefoperazone [extracellular] + phosphate [cytosol]
   Genes: (PYU1_T001146 and PYU1_T001169 and PYU1_T001144 and PYU1_T001141 and PYU1_T001145 and PYU1_T001142 and PYU1_T001139) or (PYU1_T008225 and PYU1_T012400 and PYU1_T008156 and PYU1_T008227 and PYU1_T008231 and PYU1_T009365 and PYU1_T008236 and PYU1_T008235 and PYU1_T008226 and PYU1_T008229 and PYU1_T008157 and PYU1_T008193 and PYU1_T008173) or (PYU1_T012603)

944. pyrophosphate hydrolysis-driven proton transmembrane transporter (TRANS-RXN-370)
   diphosphate [cytosol] + H2O [cytosol] => H+ [extracellular] + 2 phosphate [cytosol]
   Genes: (PYU1_T005348) or (PYU1_T010549)

945. TRANS-RXN0-268
   ATP [cytosol] + L-alanyl-γ-D-glutamyl-meso-diaminopimelate [extracellular] + H2O [cytosol] => L-alanyl-γ-D-glutamyl-meso-diaminopimelate [cytosol] + ADP [cytosol] + phosphate [cytosol] + H+ [cytosol]
   Genes: PYU1_T012602

946. -C-C-A pyrophosphorylase (TRNA-CYTIDYLYLTRANSFERASE-RXN)
   a tRNA precursor + 2 CTP + ATP => a tRNA containing a 3' CCA end + 3 diphosphate  (cytosol)
   Genes: (PYU1_T012540) or (PYU1_T007357)

947. 7-methylguanine transfer ribonucleate methylase (TRNA-GUANINE-N7--METHYLTRANSFERASE-RXN)
   S-adenosyl-L-methionine + a guanine46 in tRNA => an N7-methylguanine46 in tRNA + S-adenosyl-L-homocysteine  (cytosol)
   Genes: (PYU1_T005684) or (PYU1_T013249) or (PYU1_T004992)

948. PSUI (TRNA-PSEUDOURIDINE-SYNTHASE-I-RXN)
   a uridine38-40 in tRNA => a pseudouridine38-40 in tRNA  (cytosol)
   Genes: (PYU1_T002075) or (PYU1_T012961) or (PYU1_T012259) or (PYU1_T004357) or (PYU1_T006633) or (PYU1_T001820 and PYU1_T001821) or (PYU1_T008331) or (PYU1_T004101) or (PYU1_T011025) or (PYU1_T008602)

949. 5-methyluridine54 tRNA methyltransferase (TRNA-URACIL-5--METHYLTRANSFERASE-RXN)
   S-adenosyl-L-methionine + a uracil54 in tRNA => a 5-methyluracil54 in tRNA + S-adenosyl-L-homocysteine + H+  (cytosol)
   Genes: (PYU1_T009424 and PYU1_T011681 and PYU1_T011881 and PYU1_T009423 and PYU1_T011888 and PYU1_T011668) or (PYU1_T012336 and PYU1_T006883) or (PYU1_T012336) or (PYU1_T006883) or (PYU1_T011681 and PYU1_T011668) or (PYU1_T009424 and PYU1_T011881 and PYU1_T009423 and PYU1_T011888)

950. 1.5.5.1-RXN-YEAST
   a reduced electron-transfer flavoprotein + ubiquinone-6 => an oxidized electron-transfer flavoprotein + ubiquinol-6 + H+  (cytosol)
   Genes: (PYU1_T009717) or (PYU1_T012863) or (PYU1_T010905)

951. glutaryl coenzyme A dehydrogenase (GLUTARYL-COA-DEHYDROGENASE-RXN)
   glutaryl-CoA + an oxidized electron-transfer flavoprotein + 2 H+ => crotonyl-CoA + CO2 + a reduced electron-transfer flavoprotein  (cytosol)
   Genes: (PYU1_T004150) or (PYU1_T003347) or (PYU1_T004151)

952. ETF-QO (RXN66-550)
   a reduced electron-transfer flavoprotein + a ubiquinone => a ubiquinol + an oxidized electron-transfer flavoprotein + H+  (cytosol)
   Genes: (PYU1_T009717) or (PYU1_T012863) or (PYU1_T010905)

953. RXN1G01-39
   8-phenyloctanoyl-CoA + an oxidized electron-transfer flavoprotein + H+ => (2E)-phenyloct-2-enoyl-CoA + a reduced electron-transfer flavoprotein  (cytosol)
   Genes: PYU1_T002676

954. 2.7.10.1-RXN
   ATP + a [protein]-L-tyrosine => ADP + a [protein]-L-tyrosine phosphate + H+  (cytosol)
   Genes: (PYU1_T014599) or (PYU1_T001332) or (PYU1_T002133) or (PYU1_T003363) or (PYU1_T010182) or (PYU1_T000899 and PYU1_T005751) or (PYU1_T005245) or (PYU1_T003933 and PYU1_T010062 and PYU1_T013731) or (PYU1_T000510) or (PYU1_T007581) or (PYU1_T004749) or (PYU1_T012638) or (PYU1_T011147) or (PYU1_T004036) or (PYU1_T002207) or (PYU1_T012755) or (PYU1_T005214) or (PYU1_T007068) or (PYU1_T010062) or (PYU1_T008781) or (PYU1_T010182 and PYU1_T010181) or (PYU1_T014519) or (PYU1_T004897) or (PYU1_T014887) or (PYU1_T000273) or (PYU1_T002279) or (PYU1_T006756) or (PYU1_T012754) or (PYU1_T012764) or (PYU1_T010946) or (PYU1_T013000 and PYU1_T006990) or (PYU1_T002366) or (PYU1_T009106) or (PYU1_T005671) or (PYU1_T013809) or (PYU1_T003689) or (PYU1_T006864) or (PYU1_T007732) or (PYU1_T001208) or (PYU1_T004888) or (PYU1_T008250) or (PYU1_T013813) or (PYU1_T014715) or (PYU1_T002211) or (PYU1_T013817) or (PYU1_T013820) or (PYU1_T013811) or (PYU1_T013764) or (PYU1_T008859) or (PYU1_T009715) or (PYU1_T015262) or (PYU1_T013819) or (PYU1_T013814) or (PYU1_T013812) or (PYU1_T013899) or (PYU1_T002294) or (PYU1_T015203) or (PYU1_T012637) or (PYU1_T013050) or (PYU1_T015187) or (PYU1_T013553) or (PYU1_T015067) or (PYU1_T007157) or (PYU1_T014933) or (PYU1_T013273) or (PYU1_T004629) or (PYU1_T007866) or (PYU1_T013837) or (PYU1_T013816) or (PYU1_T013818) or (PYU1_T013815) or (PYU1_T014070) or (PYU1_T007477)

955. PPT-phosphatase (PROTEIN-TYROSINE-PHOSPHATASE-RXN)
   a [protein]-L-tyrosine phosphate + H2O => phosphate + a [protein]-L-tyrosine  (cytosol)
   Genes: (PYU1_T003477) or (PYU1_T004775) or (PYU1_T013321) or (PYU1_T004956) or (PYU1_T010457) or (PYU1_T005100) or (PYU1_T001766) or (PYU1_T004590) or (PYU1_T003363) or (PYU1_T001087) or (PYU1_T010644) or (PYU1_T000582) or (PYU1_T002979) or (PYU1_T001708) or (PYU1_T003639 and PYU1_T008362) or (PYU1_T000647 and PYU1_T013216) or (PYU1_T008384) or (PYU1_T013459) or (PYU1_T001761) or (PYU1_T005018) or (PYU1_T007551) or (PYU1_T013897) or (PYU1_T010289) or (PYU1_T007085) or (PYU1_T004900) or (PYU1_T007656) or (PYU1_T003057) or (PYU1_T006908 and PYU1_T006909) or (PYU1_T001562) or (PYU1_T006971 and PYU1_T008988 and PYU1_T006970) or (PYU1_T013636 and PYU1_T010573) or (PYU1_T009124) or (PYU1_T004542 and PYU1_T010190) or (PYU1_T005588 and PYU1_T004630) or (PYU1_T002387) or (PYU1_T000647) or (PYU1_T001113) or (PYU1_T004432) or (PYU1_T007229) or (PYU1_T006008) or (PYU1_T006971 and PYU1_T006970) or (PYU1_T002156) or (PYU1_T013215) or (PYU1_T007473) or (PYU1_T000874) or (PYU1_T011642) or (PYU1_T005923) or (PYU1_T004630) or (PYU1_T001769) or (PYU1_T011800) or (PYU1_T013216) or (PYU1_T004803) or (PYU1_T003915) or (PYU1_T010484) or (PYU1_T002653) or (PYU1_T012999) or (PYU1_T007314 and PYU1_T007307)

956. ATP:[pyruvate dehydrogenase (acetyl-transferring)] phosphotransferase (2.7.11.2-RXN)
   ATP + a [pyruvate dehydrogenase E1 α subunit]-L-serine => a [pyruvate dehydrogenase E1 α subunit]-L-serine phosphate + H+ + ADP  (cytosol)
   Genes: (PYU1_T004036) or (PYU1_T013477) or (PYU1_T008450)

957. [pyruvate dehydrogenase (acetyl-transferring)]-phosphatase (3.1.3.43-RXN)
   a [pyruvate dehydrogenase E1 α subunit]-L-serine phosphate + H2O => a [pyruvate dehydrogenase E1 α subunit]-L-serine + phosphate  (cytosol)
   Genes: (PYU1_T012994) or (PYU1_T004165 and PYU1_T004164) or (PYU1_T012994 and PYU1_T014343) or (PYU1_T014343) or (PYU1_T004165 and PYU1_T012994 and PYU1_T014343 and PYU1_T004164) or (PYU1_T003199)

958. bioB (2.8.1.6-RXN)
   2 S-adenosyl-L-methionine + a sulfurated + dethiobiotin + 2 a reduced [2Fe-2S] ferredoxin => an unsulfurated + biotin + 2 5'-deoxyadenosine + 2 an oxidized [2Fe-2S] ferredoxin + 2 L-methionine  (cytosol)
   Genes: PYU1_T008160

959. ferredoxin-NAD+ reductase (FERREDOXIN--NAD+-REDUCTASE-RXN)
   2 an oxidized [2Fe-2S] ferredoxin + NADH => 2 a reduced [2Fe-2S] ferredoxin + NAD+ + H+  (cytosol)
   Genes: PYU1_T012065

960. 23S rRNA (adenine2503-C2)-methyltransferase (RXN-11586)
   2 S-adenosyl-L-methionine + adenine2503 in 23S rRNA + 2 a reduced [2Fe-2S] ferredoxin => 5'-deoxyadenosine + S-adenosyl-L-homocysteine + L-methionine + a 2-methyladenine2503 in 23S rRNA + 2 an oxidized [2Fe-2S] ferredoxin  (cytosol)
   Genes: (PYU1_T004463) or (PYU1_T013888)

961. all-trans-retinyl-palmitate hydrolase (3.1.1.64-RXN)
   all-trans-retinyl palmitate + H2O => H+ + all-trans-retinol + palmitate  (cytosol)
   Genes: (PYU1_T003515) or (PYU1_T003153 and PYU1_T003154)

962. all-trans-retinol dehydrogenase (NAD) (RETINOL-DEHYDROGENASE-RXN)
   all-trans-retinol + NAD+ <=> all-trans-retinal + H+ + NADH  (cytosol)
   Genes: (PYU1_T001173) or (PYU1_T005137 and PYU1_T005140 and PYU1_T005141)

963. Palmitoyl-CoA:retinol O-acyltransferase (RXN-12547)
   palmitoyl-CoA + all-trans-retinol => all-trans-retinyl palmitate + CoA  (cytosol)
   Genes: (PYU1_T010076) or (PYU1_T000920 and PYU1_T000919)

964. retinyl-palmitate esterase (RETINYL-PALMITATE-ESTERASE-RXN)
   all-trans-retinyl palmitate + H2O => a retinol + palmitate + H+  (cytosol)
   Genes: (PYU1_T003515) or (PYU1_T003153 and PYU1_T003154)

965. 3.1.11.2-RXN
   a [DNA]-3'-hydroxyl + H2O => a [DNA]-3'-hydroxyl + a 2'-deoxyribonucleoside 5'-monophosphate  (cytosol)
   Genes: (PYU1_T009733) or (PYU1_T012043) or (PYU1_T001323) or (PYU1_T005309)

966. Escherichia coli ribonuclease I' (3.1.27.5-RXN)
   a ribonucleic acid + H2O => an [RNA]-3'-ribonucleoside-3'-phosphate + a 5'-hydroxy-ribonucleotide-3'-[RNA] + H+  (cytosol)
   Genes: (PYU1_T003732) or (PYU1_T012920 and PYU1_T012199 and PYU1_T012975 and PYU1_T012928 and PYU1_T012921) or (PYU1_T001569 and PYU1_T011813)

967. RNA cyclase (RNA-3-PHOSPHATE-CYCLASE-RXN)
   an [RNA]-3'-ribonucleoside-3'-phosphate + ATP => an [RNA]-3'-ribonucleoside-2',3'-cyclophosphate + diphosphate + AMP  (cytosol)
   Genes: (PYU1_T006280) or (PYU1_T002820) or (PYU1_T012105) or (PYU1_T012324) or (PYU1_T000213)

968. RXN-17911
   an [RNA]-3'-ribonucleoside-2',3'-cyclophosphate + H2O => an [RNA]-3'-ribonucleoside-3'-phosphate + H+  (cytosol)

969. 3-hydroxy 3-methylglutaryl coenzymeA reductase phosphatase (3.1.3.16-RXN)
   a [protein] (L-serine/L-threonine) phosphate + H2O => a [protein]-(L-serine/L-threonine) + phosphate  (cytosol)
   Genes: (PYU1_T013465) or (PYU1_T007476 and PYU1_T007475 and PYU1_T010909) or (PYU1_T010457) or (PYU1_T006930) or (PYU1_T009012) or (PYU1_T010646) or (PYU1_T010481) or (PYU1_T006916) or (PYU1_T005716) or (PYU1_T014109) or (PYU1_T009531 and PYU1_T005845) or (PYU1_T014732) or (PYU1_T004956) or (PYU1_T004542 and PYU1_T010190) or (PYU1_T013321) or (PYU1_T000086) or (PYU1_T012740) or (PYU1_T002215) or (PYU1_T011149) or (PYU1_T010951) or (PYU1_T010644) or (PYU1_T000564) or (PYU1_T007020 and PYU1_T001826 and PYU1_T001726) or (PYU1_T006213) or (PYU1_T001766) or (PYU1_T003639 and PYU1_T008362) or (PYU1_T011983) or (PYU1_T007901) or (PYU1_T003363) or (PYU1_T000647 and PYU1_T013216) or (PYU1_T007656) or (PYU1_T005018) or (PYU1_T003199) or (PYU1_T013373) or (PYU1_T012737) or (PYU1_T002344) or (PYU1_T000070 and PYU1_T005493 and PYU1_T010575) or (PYU1_T013830) or (PYU1_T000582) or (PYU1_T005539) or (PYU1_T008384) or (PYU1_T002109) or (PYU1_T013897) or (PYU1_T012340 and PYU1_T012339) or (PYU1_T004900) or (PYU1_T007029) or (PYU1_T013938) or (PYU1_T001229) or (PYU1_T009377) or (PYU1_T004590) or (PYU1_T010308 and PYU1_T000675) or (PYU1_T002979) or (PYU1_T013459) or (PYU1_T004775) or (PYU1_T007643) or (PYU1_T007665) or (PYU1_T007085) or (PYU1_T001708) or (PYU1_T012413) or (PYU1_T008081) or (PYU1_T010024) or (PYU1_T001562) or (PYU1_T006504 and PYU1_T006503) or (PYU1_T005852) or (PYU1_T009124) or (PYU1_T002279) or (PYU1_T002364) or (PYU1_T013636 and PYU1_T010573) or (PYU1_T005551 and PYU1_T006799) or (PYU1_T012234) or (PYU1_T007601) or (PYU1_T004707) or (PYU1_T005588 and PYU1_T004630) or (PYU1_T002387) or (PYU1_T010289) or (PYU1_T008795) or (PYU1_T003057) or (PYU1_T004615) or (PYU1_T003477) or (PYU1_T000070 and PYU1_T010575) or (PYU1_T003175) or (PYU1_T006908 and PYU1_T006909) or (PYU1_T006971 and PYU1_T008988 and PYU1_T006970) or (PYU1_T001229 and PYU1_T002215) or (PYU1_T012994 and PYU1_T014343) or (PYU1_T012120) or (PYU1_T004165 and PYU1_T004164) or (PYU1_T003351)

970. 2.7.11.13-RXN (PROTEIN-KINASE-RXN)
   ATP + a [protein]-(L-serine/L-threonine) => ADP + a [protein] (L-serine/L-threonine) phosphate + H+  (cytosol)
   Genes: (PYU1_T010636 and PYU1_T014013) or (PYU1_T011436) or (PYU1_T001983) or (PYU1_T007214) or (PYU1_T004537) or (PYU1_T008134) or (PYU1_T014139) or (PYU1_T009943 and PYU1_T009941) or (PYU1_T006245) or (PYU1_T014242) or (PYU1_T005512) or (PYU1_T004379) or (PYU1_T014887) or (PYU1_T011147) or (PYU1_T006029) or (PYU1_T011553) or (PYU1_T004088) or (PYU1_T012998) or (PYU1_T007047) or (PYU1_T007383 and PYU1_T000418 and PYU1_T010073) or (PYU1_T014887 and PYU1_T013000 and PYU1_T006990) or (PYU1_T010941) or (PYU1_T012896) or (PYU1_T001057) or (PYU1_T008310) or (PYU1_T003267) or (PYU1_T010673) or (PYU1_T008737) or (PYU1_T011296) or (PYU1_T002133) or (PYU1_T014582 and PYU1_T014580) or (PYU1_T011873) or (PYU1_T000624) or (PYU1_T000028) or (PYU1_T001332) or (PYU1_T012112 and PYU1_T012111) or (PYU1_T004076) or (PYU1_T010946) or (PYU1_T006828) or (PYU1_T006829) or (PYU1_T014599) or (PYU1_T009802) or (PYU1_T013842 and PYU1_T002949 and PYU1_T004028) or (PYU1_T010563)

971. phosphodiesterase I (3.1.4.1-RXN)
   a double-stranded oligonucleotide + H2O => a double-stranded oligonucleotide + a nucleoside 5'-monophosphate  (cytosol)
   Genes: (PYU1_T009199) or (PYU1_T009733) or (PYU1_T005309) or (PYU1_T014112) or (PYU1_T011005)

972. 1,4-alpha-D-glucan glucanohydrolase (3.2.1.1-RXN)
   starch + H2O => maltose + glucose  (cytosol)
   Genes: (PYU1_T005253 and PYU1_T005252 and PYU1_T001346) or (PYU1_T007059)

973. poly(ADP-ribose) glycohydrolase (3.2.1.143-RXN)
   a poly(ADP-D-ribose) + H2O => a poly(ADP-D-ribose) + ADP-D-ribose  (cytosol)
   Genes: PYU1_T006618

974. RXN-17997
   diphosphate + ADP-D-ribose => ATP + D-ribose 5-phosphate + H+  (cytosol)
   Genes: PYU1_T000039

975. RXN-14509
   D-ribose 5-phosphate + H2O => aldehydo-D-ribose + phosphate  (cytosol)
   Genes: PYU1_T002979

976. ADPribose ribophosphohydrolase (RXN0-1441)
   ADP-D-ribose + H2O => AMP + D-ribofuranose 5-phosphate + 2 H+  (cytosol)
   Genes: (PYU1_T000039) or (PYU1_T014398)

977. endo-1,6-beta-galactanase (3.2.1.164-RXN)
   a (1→6)-β-D-galactan + H2O => 2 a (1→6)-β-D-galactan  (cytosol)
   Genes: PYU1_T000842

978. 3.2.1.3-RXN
   a glycogen + H2O => a glycogen + D-glucopyranose  (cytosol)
   Genes: (PYU1_T005445) or (PYU1_T005443) or (PYU1_T005444)

979. glucan endo-1,3-beta-D-glucosidase (3.2.1.39-RXN)
   a 1,3-β-D-glucan + H2O => a 1,3-β-D-glucan + D-glucopyranose  (cytosol)
   Genes: (PYU1_T006546 and PYU1_T009184) or (PYU1_T013821 and PYU1_T005135 and PYU1_T013803) or (PYU1_T006327 and PYU1_T006325 and PYU1_T006323) or (PYU1_T005804) or (PYU1_T014584)

980. 3.2.1.58-RXN
   a 1,3-β-D-glucan + H2O => a 1,3-β-D-glucan + α-D-glucopyranose  (cytosol)
   Genes: (PYU1_T011841 and PYU1_T011822) or (PYU1_T011822 and PYU1_T011841 and PYU1_T015039 and PYU1_T001495 and PYU1_T001496 and PYU1_T013744 and PYU1_T015040 and PYU1_T006485 and PYU1_T010680 and PYU1_T006484 and PYU1_T006483) or (PYU1_T015039 and PYU1_T001495 and PYU1_T001496 and PYU1_T013744 and PYU1_T015040 and PYU1_T006485 and PYU1_T010680 and PYU1_T006484 and PYU1_T006483) or (PYU1_T010680) or (PYU1_T001495 and PYU1_T001496 and PYU1_T013744) or (PYU1_T013821 and PYU1_T005135 and PYU1_T013803) or (PYU1_T003476 and PYU1_T013474 and PYU1_T003475 and PYU1_T013486 and PYU1_T013487 and PYU1_T013488) or (PYU1_T006327 and PYU1_T006325 and PYU1_T006323) or (PYU1_T014584)

981. glucose isomerase (GLUCISOM-RXN)
   α-D-glucopyranose <=> α-D-fructofuranose  (cytosol)
   Genes: PYU1_T011154

982. 3.2.1.59-RXN
   a 1,3-α-D-glucan + H2O => a 1,3-α-D-glucan + D-glucopyranose  (cytosol)
   Genes: PYU1_T005253 and PYU1_T005252 and PYU1_T001346

983. 3.2.1.84-RXN
   a 1,3-α-D-glucan + H2O => a 1,3-α-D-glucan + D-glucopyranose  (cytosol)
   Genes: (PYU1_T011240 and PYU1_T010994) or (PYU1_T011872) or (PYU1_T003173) or (PYU1_T010994) or (PYU1_T011240) or (PYU1_T011241)

984. ALPHA-13-GLUCAN-SYNTHASE-RXN
   UDP-α-D-glucose + a 1,3-α-D-glucan => a 1,3-α-D-glucan + UDP  (cytosol)
   Genes: (PYU1_T006513) or (PYU1_T004809 and PYU1_T002876)

985. microfilament motor (3.6.4.1-RXN)
   a myosin-actin complex + ATP + H2O => a myosin-actin complex + ADP + phosphate + H+  (cytosol)
   Genes: (PYU1_T010236 and PYU1_T010653 and PYU1_T004123 and PYU1_T002103 and PYU1_T012799) or (PYU1_T006463 and PYU1_T012096 and PYU1_T012064 and PYU1_T012592 and PYU1_T000659 and PYU1_T013349) or (PYU1_T014382 and PYU1_T013078) or (PYU1_T010653) or (PYU1_T004123) or (PYU1_T012592) or (PYU1_T012064) or (PYU1_T010236) or (PYU1_T000659) or (PYU1_T009132) or (PYU1_T002103) or (PYU1_T012799) or (PYU1_T006463) or (PYU1_T004004) or (PYU1_T012096) or (PYU1_T013349) or (PYU1_T008890 and PYU1_T007211 and PYU1_T008889) or (PYU1_T013078) or (PYU1_T008786 and PYU1_T008785 and PYU1_T008784) or (PYU1_T004400) or (PYU1_T012095) or (PYU1_T010842) or (PYU1_T011542)

986. plus-end-directed microtubule motor (3.6.4.4-RXN)
   a kinesin-microtubules complex + ATP + H2O => a kinesin-microtubules complex + ADP + phosphate + H+  (cytosol)
   Genes: (PYU1_T003920) or (PYU1_T012825) or (PYU1_T008316 and PYU1_T012848) or (PYU1_T008340) or (PYU1_T002331) or (PYU1_T011657) or (PYU1_T010779 and PYU1_T010780) or (PYU1_T008316) or (PYU1_T010110) or (PYU1_T012848) or (PYU1_T000897) or (PYU1_T005547) or (PYU1_T009273) or (PYU1_T008486) or (PYU1_T002535) or (PYU1_T010111 and PYU1_T010110 and PYU1_T004673) or (PYU1_T008318) or (PYU1_T001005) or (PYU1_T010111 and PYU1_T010110) or (PYU1_T010320) or (PYU1_T008340 and PYU1_T003993 and PYU1_T011657 and PYU1_T010320 and PYU1_T000160)

987. minus-end-directed microtubule motor (3.6.4.5-RXN)
   a kinesin-microtubules complex + ATP + H2O => a kinesin-microtubules complex + ADP + phosphate + H+  (cytosol)
   Genes: (PYU1_T000937) or (PYU1_T006089) or (PYU1_T002331) or (PYU1_T005633) or (PYU1_T008572) or (PYU1_T000938) or (PYU1_T002454 and PYU1_T001855) or (PYU1_T002454) or (PYU1_T006824) or (PYU1_T004227) or (PYU1_T008648) or (PYU1_T006088) or (PYU1_T002241) or (PYU1_T001781 and PYU1_T000999) or (PYU1_T002399) or (PYU1_T002212) or (PYU1_T013283) or (PYU1_T001858) or (PYU1_T012558) or (PYU1_T006822) or (PYU1_T007099) or (PYU1_T003735) or (PYU1_T001856) or (PYU1_T001248) or (PYU1_T008789) or (PYU1_T014385) or (PYU1_T011548) or (PYU1_T001855) or (PYU1_T009125) or (PYU1_T006088 and PYU1_T006089) or (PYU1_T006823)

988. ATP phosphohydrolase (protein-secreting) (3.6.4.6-RXN)
   a membrane compartment + ATP + H2O => 2 a membrane compartment + ADP + phosphate + H+  (cytosol)
   Genes: (PYU1_T010167) or (PYU1_T002177) or (PYU1_T012226 and PYU1_T012228)

989. (1->4)-alpha-D-galacturonan lyase (4.2.2.2-RXN)
   a homogalacturonan => a homogalacturonan + an unsaturated pectate oligosaccharide  (cytosol)
   Genes: (PYU1_T007532 and PYU1_T007530 and PYU1_T007528 and PYU1_T007525 and PYU1_T007535 and PYU1_T007523) or (PYU1_T002542) or (PYU1_T002541) or (PYU1_T012442) or (PYU1_T012446) or (PYU1_T009536) or (PYU1_T012455) or (PYU1_T012448) or (PYU1_T012441) or (PYU1_T001053)

990. (1->4)-alpha-D-galacturonan glycanohydrolase (RXN-2103)
   a homogalacturonan + H2O => a homogalacturonan  (cytosol)
   Genes: (PYU1_T001031 and PYU1_T000438 and PYU1_T009509 and PYU1_T001030) or (PYU1_T009505) or (PYU1_T009505 and PYU1_T000438 and PYU1_T001031 and PYU1_T001030 and PYU1_T009509 and PYU1_T010847) or (PYU1_T000438 and PYU1_T009509) or (PYU1_T001031 and PYU1_T001030)

991. 2,6-beta-D-Fructan fructanohydrolase (ALPHA-AMYL-RXN)
   H2O + a (1→4)-α-D-glucan => a (1→4)-α-D-glucan  (cytosol)
   Genes: (PYU1_T005253 and PYU1_T005252 and PYU1_T001346) or (PYU1_T007059)

992. MALTODEXGLUCOSID-RXN
   a (1→4)-α-D-glucan + H2O => a (1→4)-α-D-glucan + D-glucopyranose  (cytosol)
   Genes: (PYU1_T008082) or (PYU1_T010666) or (PYU1_T003173) or (PYU1_T011240) or (PYU1_T000141)

993. RXN-1827
   a (1→4)-α-D-glucan + H2O => a (1→4)-α-D-glucan + β-maltose  (cytosol)
   Genes: PYU1_T009425

994. (1->4)-alpha-D-glucan:(1->4)-alpha-D-glucan 6-alpha-D-[(1->4)-alpha-D-glucano]-transferase (RXN-7710)
   a (1→4)-α-D-glucan => starch  (cytosol)
   Genes: PYU1_T006447

995. 1,4-alpha-D-glucan glucanohydrolase (RXN-1823)
   starch + H2O => a large-branched glucan  (cytosol)
   Genes: (PYU1_T005253 and PYU1_T005252 and PYU1_T001346) or (PYU1_T007059)

996. RXN0-5181
   a (1→4)-α-D-glucan + H2O => a (1→4)-α-D-glucan + maltohexaose  (cytosol)
   Genes: (PYU1_T005253 and PYU1_T005252 and PYU1_T001346) or (PYU1_T007059)

997. DNA-DIRECTED-RNA-POLYMERASE-RXN
   a nucleoside triphosphate + a ribonucleic acid => diphosphate + a ribonucleic acid  (cytosol)
   Genes: (PYU1_T002895) or (PYU1_T011783) or (PYU1_T002921) or (PYU1_T010565) or (PYU1_T002300) or (PYU1_T010521) or (PYU1_T001046) or (PYU1_T004619) or (PYU1_T013625) or (PYU1_T008850) or (PYU1_T012810) or (PYU1_T014637) or (PYU1_T014247) or (PYU1_T011111) or (PYU1_T012877) or (PYU1_T008037) or (PYU1_T007197) or (PYU1_T001973) or (PYU1_T013230) or (PYU1_T003639 and PYU1_T008362) or (PYU1_T009037) or (PYU1_T014460) or (PYU1_T011774) or (PYU1_T007822) or (PYU1_T006781) or (PYU1_T004887) or (PYU1_T007227) or (PYU1_T014510) or (PYU1_T007086) or (PYU1_T012255) or (PYU1_T004371) or (PYU1_T002358) or (PYU1_T004582) or (PYU1_T003707) or (PYU1_T009502) or (PYU1_T011139) or (PYU1_T007904) or (PYU1_T001102) or (PYU1_T005725)

998. ATP:polynucleotide adenylyltransferase (POLYNUCLEOTIDE-ADENYLYLTRANSFERASE-RXN)
   ATP + a ribonucleic acid => diphosphate + a ribonucleic acid  (cytosol)
   Genes: (PYU1_T006825) or (PYU1_T007150) or (PYU1_T001040) or (PYU1_T003788) or (PYU1_T008535 and PYU1_T013946) or (PYU1_T010330) or (PYU1_T007489)

999. RNA-directed 5'-3' RNA polymerase (RNA-DIRECTED-RNA-POLYMERASE-RXN)
   a ribonucleic acid + a nucleoside triphosphate <=> a ribonucleic acid + diphosphate  (cytosol)
   Genes: (PYU1_T014071) or (PYU1_T006012) or (PYU1_T006865) or (PYU1_T006866)

1000. UTP:RNA uridylyltransferase (RNA-URIDYLYLTRANSFERASE-RXN)
   a ribonucleic acid + UTP <=> a ribonucleic acid + diphosphate  (cytosol)
   Genes: (PYU1_T004088) or (PYU1_T001490) or (PYU1_T005358 and PYU1_T013263) or (PYU1_T011591) or (PYU1_T013263) or (PYU1_T005358) or (PYU1_T011592)

1001. UDP-glucose:sterol 3-O-beta-D-glucosyltransferase (RXN-12127)
   UDP-α-D-glucose + cholesterol => UDP + cholesteryl-β-D-glucoside + H+  (cytosol)
   Genes: PYU1_T001269

1002. Cholesteryl-beta-D-glucoside glucohydrolase (STERYL-BETA-GLUCOSIDASE-RXN)
   cholesteryl-β-D-glucoside + H2O => cholesterol + D-glucopyranose  (cytosol)
   Genes: PYU1_T005862 and PYU1_T005871 and PYU1_T005860 and PYU1_T005859 and PYU1_T005861 and PYU1_T005849

1003. LCMT1 (RXN-12317)
   S-adenosyl-L-methionine + a [phosphatase 2A protein] C-terminal L-leucine => S-adenosyl-L-homocysteine + a [phosphatase 2A protein] C-terminal L-leucine methyl ester  (cytosol)
   Genes: (PYU1_T005196) or (PYU1_T002120 and PYU1_T013941) or (PYU1_T002120) or (PYU1_T013941)

1004. PME-1 (RXN-12322)
   a [phosphatase 2A protein] C-terminal L-leucine methyl ester + H2O => a [phosphatase 2A protein] C-terminal L-leucine + methanol + H+  (cytosol)
   Genes: (PYU1_T012852) or (PYU1_T001189)

1005. menaquinol-cytochrome c reductase (RXN-14107)
   a menaquinol [cytosol] + 2 an oxidized c-type cytochrome [extracellular] => a menaquinone [cytosol] + 2 H+ [extracellular] + 2 a reduced c-type cytochrome [extracellular]
   Genes: (PYU1_T001210) or (PYU1_T004882) or (PYU1_T008123) or (PYU1_T001854) or (PYU1_T013231) or (PYU1_T007564) or (PYU1_T005779 and PYU1_T001211) or (PYU1_T006004)

1006. RXN-20991
   a menaquinone + NADH + H+ => a menaquinol + NAD+  (cytosol)
   Genes: (PYU1_T014277) or (PYU1_T000690) or (PYU1_T000691)

1007. NADPH dehydrogenase (quinone) (RXN-22595)
   a menaquinone + NADPH + H+ => a menaquinol + NADP+  (cytosol)
   Genes: PYU1_T004847

1008. RXN0-6554
   (S)-dihydroorotate + a menaquinone => orotate + a menaquinol  (cytosol)
   Genes: (PYU1_T005811) or (PYU1_T007432)

1009. RXN0-5388 (RXN0-7123)
   NADH + a menaquinone + H+ => a menaquinol + NAD+  (cytosol)
   Genes: (PYU1_T014277) or (PYU1_T000690) or (PYU1_T000691)

1010. RXN-16975
   UDP-α-D-glucose + ergosterol => H+ + ergosterol 3-O-β-D-glucoside + UDP  (cytosol)
   Genes: PYU1_T001269

1011. RXN3O-9782
   ergosterol 3-O-β-D-glucoside + H2O => ergosterol + D-glucopyranose  (cytosol)
   Genes: PYU1_T005862 and PYU1_T005871 and PYU1_T005860 and PYU1_T005859 and PYU1_T005861 and PYU1_T005849

1012. (1->4)-6-O-methyl-alpha-D-galacturonan lyase (RXN-19781)
   a methyl-esterified homogalacturonan => a methyl-esterified homogalacturonan + an oligosaccharide with 4-deoxy-6-O-methyl-α-D-galact-4-enuronate end  (cytosol)
   Genes: (PYU1_T002420 and PYU1_T015021 and PYU1_T002418) or (PYU1_T002413 and PYU1_T002412 and PYU1_T012179 and PYU1_T002414 and PYU1_T002415 and PYU1_T012180) or (PYU1_T015020 and PYU1_T002421 and PYU1_T002416 and PYU1_T002417)